# Amino acid metabolism > biosynthesis > aspartate family > aspartate-derived amino acids > isoleucine > acetolactate synthase complex

Organism: Lupinus albus
Source: MapMan bin assignment (PLAZA 5.0)

Amino acid metabolism > biosynthesis > aspartate family > aspartate-derived amino acids > isoleucine > acetolactate synthase complex > catalytic subunit (1):
- Lalb_Chr20g0121961

Amino acid metabolism > biosynthesis > aspartate family > aspartate-derived amino acids > isoleucine > acetolactate synthase complex > regulatory subunit (1):
- Lalb_Chr07g0185871

Identifier: 4.1.2.2.8.3
Parent bin: Amino acid metabolism > biosynthesis > aspartate family > aspartate-derived amino acids > isoleucine
Child terms with annotated genes: Amino acid metabolism > biosynthesis > aspartate family > aspartate-derived amino acids > isoleucine > acetolactate synthase complex > catalytic subunit (1); Amino acid metabolism > biosynthesis > aspartate family > aspartate-derived amino acids > isoleucine > acetolactate synthase complex > regulatory subunit (1)
